D-glucarate degradation in Bradyrhizobium daqingense

Class: Carbohydrate acid metabolism. Proteins placed by automatic annotation (unreviewed entries).

Sub-pathway: 2,5-dioxopentanoate from D-glucarate
Step 1 of 2: glucarate dehydratase (EC 4.2.1.40). Genes: IQ17_00862 (A0A562LQ96)
  D-glucarate = 5-dehydro-4-deoxy-D-glucarate + H2O [RHEA:14573]
Step 2 of 2: 5-dehydro-4-deoxyglucarate dehydratase (EC 4.2.1.41). Genes: IQ17_00861 (A0A562LQ67)
  5-dehydro-4-deoxy-D-glucarate + H(+) = 2,5-dioxopentanoate + CO2 + H2O [RHEA:24608]
